Organism: Poseidonocella pacifica. Proteins placed by automatic annotation (unreviewed entries).

Sub-pathway: xanthine from guanine
Step 1 of 1: guanine deaminase (EC 3.5.4.3). Genes: SAMN05421688_1181 (A0A1I0WBQ2)
  guanine + H2O + H(+) = xanthine + NH4(+) [RHEA:14665]

Pathway: guanine degradation (purine metabolism) in Poseidonocella pacifica.
